Organism: Chitinophaga cymbidii. Proteins placed by automatic annotation (unreviewed entries).

Sub-pathway: isopentenyl diphosphate from 1-deoxy-D-xylulose 5-phosphate
Step 1 of 6: 1-deoxy-D-xylulose-5-phosphate reductoisomerase (EC 1.1.1.267). Genes: dxr (CCY01nite_50310, A0A512RSU1)
  2-C-methyl-D-erythritol 4-phosphate + NADP(+) = 1-deoxy-D-xylulose 5-phosphate + NADPH + H(+) [RHEA:13717]
Step 2 of 6: 2-C-methyl-D-erythritol 4-phosphate cytidylyltransferase (EC 2.7.7.60). Genes: ispD (CCY01nite_23610, A0A512RK61)
  2-C-methyl-D-erythritol 4-phosphate + CTP + H(+) = 4-CDP-2-C-methyl-D-erythritol + diphosphate [RHEA:13429]
Step 3 of 6: 4-(cytidine 5'-diphospho)-2-C-methyl-D-erythritol kinase (EC 2.7.1.148). Genes: ispE (CCY01nite_50220, A0A512RSV9)
  4-CDP-2-C-methyl-D-erythritol + ATP = 4-CDP-2-C-methyl-D-erythritol 2-phosphate + ADP + H(+) [RHEA:18437]
Step 4 of 6: 2-C-methyl-D-erythritol 2,4-cyclodiphosphate synthase (EC 4.6.1.12). Genes: ispF (CCY01nite_08990, A0A512RG02)
  4-CDP-2-C-methyl-D-erythritol 2-phosphate = 2-C-methyl-D-erythritol 2,4-cyclic diphosphate + CMP [RHEA:23864]
Step 5 of 6: (E)-4-hydroxy-3-methylbut-2-enyl-diphosphate synthase (flavodoxin) (EC 1.17.7.3); (E)-4-hydroxy-3-methylbut-2-enyl-diphosphate synthase (ferredoxin) (EC 1.17.7.1). Genes: ispG (CCY01nite_15390, A0A512RHV7)
  (2E)-4-hydroxy-3-methylbut-2-enyl diphosphate + oxidized [flavodoxin] + H2O + 2 H(+) = 2-C-methyl-D-erythritol 2,4-cyclic diphosphate + reduced [flavodoxin] [RHEA:43604]
  (2E)-4-hydroxy-3-methylbut-2-enyl diphosphate + 2 oxidized [2Fe-2S]-[ferredoxin] + H2O = 2-C-methyl-D-erythritol 2,4-cyclic diphosphate + 2 reduced [2Fe-2S]-[ferredoxin] + H(+) [RHEA:26119]

Pathway: isopentenyl diphosphate biosynthesis via DXP pathway (isoprenoid biosynthesis) in Chitinophaga cymbidii.
